Phosphatidylglycerol biosynthesis in Aequoribacter fuscus

Class: Phospholipid metabolism. Proteins placed by automatic annotation (unreviewed entries).

Sub-pathway: phosphatidylglycerol from CDP-diacylglycerol
Step 2 of 2: phosphatidylglycerophosphatase (EC 3.1.3.27). Genes: IMCC3088_58 (F3L5C7)
  a 1,2-diacyl-sn-glycero-3-phospho-(1'-sn-glycero-3'-phosphate) + H2O = a 1,2-diacyl-sn-glycero-3-phospho-(1'-sn-glycerol) + phosphate [RHEA:33751]
